D-tagatose 6-phosphate degradation in Xenorhabdus bovienii str. kraussei Quebec

Class: Carbohydrate metabolism. Proteins placed by automatic annotation (unreviewed entries).

Other members. Genes: kbaZ (XBKQ1_2220047, A0A077PEN2)
